Organism: Halomonas beimenensis. Proteins placed by automatic annotation (unreviewed entries).

Sub-pathway: pyridoxine 5'-phosphate from D-erythrose 4-phosphate
Step 2 of 5: 4-phosphoerythronate dehydrogenase (EC 1.1.1.290). Genes: pdxB (BEI_2431, A0A291P978)
  4-phospho-D-erythronate + NAD(+) = (R)-3-hydroxy-2-oxo-4-phosphooxybutanoate + NADH + H(+) [RHEA:18829]
Step 3 of 5: phosphoserine transaminase (EC 2.6.1.52). Genes: serC (BEI_1616, A0A291P6R6)
  O-phospho-L-serine + 2-oxoglutarate = 3-phosphooxypyruvate + L-glutamate [RHEA:14329]
  4-(phosphooxy)-L-threonine + 2-oxoglutarate = (R)-3-hydroxy-2-oxo-4-phosphooxybutanoate + L-glutamate [RHEA:16573]
Step 4 of 5: 4-hydroxythreonine-4-phosphate dehydrogenase (EC 1.1.1.262). Genes: pdxA (BEI_0759, A0A291P4C9)
  4-(phosphooxy)-L-threonine + NAD(+) = 3-amino-2-oxopropyl phosphate + CO2 + NADH [RHEA:32275]
Step 5 of 5: pyridoxine 5'-phosphate synthase (EC 2.6.99.2). Genes: pdxJ (BEI_1293, A0A291P5W0)
  3-amino-2-oxopropyl phosphate + 1-deoxy-D-xylulose 5-phosphate = pyridoxine 5'-phosphate + phosphate + 2 H2O + H(+) [RHEA:15265]

Pathway: pyridoxine 5'-phosphate biosynthesis (cofactor biosynthesis) in Halomonas beimenensis.
